Organism: Alteromonas naphthalenivorans. Proteins placed by automatic annotation (unreviewed entries).

Member: aldose 1-epimerase (EC 5.1.3.3). Genes: ambt_17380 (F5ZFC2)
  alpha-D-glucose = beta-D-glucose [RHEA:10264]

Pathway: hexose metabolism (carbohydrate metabolism) in Alteromonas naphthalenivorans.
